UDP-alpha-D-glucuronate biosynthesis in Labrys okinawensis

Class: Nucleotide-sugar biosynthesis. Proteins placed by automatic annotation (unreviewed entries).

Sub-pathway: UDP-alpha-D-glucuronate from UDP-alpha-D-glucose
Step 1 of 1: UDP-glucose 6-dehydrogenase (EC 1.1.1.22). Genes: C5L14_06835 (A0A2S9QHT5)
  UDP-alpha-D-glucose + 2 NAD(+) + H2O = UDP-alpha-D-glucuronate + 2 NADH + 3 H(+) [RHEA:23596]
